Organism: Elaeis guineensis
Source: MapMan bin assignment (PLAZA 5.0)

Genes assigned to this bin (2):
- p5.00_sc00001_p0821
- p5.00_sc00031_p0153

MapMan bin: Protein biosynthesis > ribosome biogenesis > large ribosomal subunit (LSU) > LSU processome > pre-60S ribosomal subunit nuclear assembly > PES-BOP1-WDR12 (PeBoW) complex > component BOP1
Identifier: 17.1.2.2.1.10.2
Parent bin: Protein biosynthesis > ribosome biogenesis > large ribosomal subunit (LSU) > LSU processome > pre-60S ribosomal subunit nuclear assembly > PES-BOP1-WDR12 (PeBoW) complex
